RNA biosynthesis > organelle machinery > RNA polymerase activities > plastid-encoded RNA polymerase (PEP) complex
Lotus japonicus, MapMan bin assignment (PLAZA 5.0)

Identifier: 15.6.1.2
Parent bin: RNA biosynthesis > organelle machinery > RNA polymerase activities
Child terms with annotated genes: RNA biosynthesis > organelle machinery > RNA polymerase activities > plastid-encoded RNA polymerase (PEP) complex > core components (8); RNA biosynthesis > organelle machinery > RNA polymerase activities > plastid-encoded RNA polymerase (PEP) complex > essential co-factor components (19); RNA biosynthesis > organelle machinery > RNA polymerase activities > plastid-encoded RNA polymerase (PEP) complex > regulatory co-factor components (13)

RNA biosynthesis > organelle machinery > RNA polymerase activities > plastid-encoded RNA polymerase (PEP) complex > core components (8):
LjContig00318g0019842, LjContig00489g0015528, LjContig00319g0012184, LjContig00318g0016482, LjContig00318g0022290, LjContig00318g0011041, Lj4g0009057, LjContig00319g0026138

RNA biosynthesis > organelle machinery > RNA polymerase activities > plastid-encoded RNA polymerase (PEP) complex > essential co-factor components (19):
Lj5g0010111, Lj3g0008154, Lj6g0026320, Lj2g0001921, Lj1g0002290, Lj3g0018945, Lj1g0019510, Lj1g0009858, Lj6g0009571, Lj6g0014924, Lj4g0007893, Lj1g0026190, Lj3g0001618, Lj1g0010015, Lj5g0005373, Lj6g0019056, Lj4g0004686, Lj4g0005624, Lj6g0012455

RNA biosynthesis > organelle machinery > RNA polymerase activities > plastid-encoded RNA polymerase (PEP) complex > regulatory co-factor components (13):
- Lj1g0000536
- Lj1g0005258
- Lj1g0013970
- Lj2g0002936
- Lj3g0002129
- Lj3g0003575
- Lj4g0002760
- Lj4g0007616
- Lj4g0012912
- Lj5g0010574
- Lj5g0020317
- LjContig00564g0007535
- LjContig00564g0010319
